Fatty Acid Degradation in Epilithonimonas vandammei
Subsystem of 2487071.3 (emmamglass/ProbioticsAndWomensHealth), a genome-scale metabolic model of Epilithonimonas vandammei. It holds 7 reactions and 15 genes.
The model file names no subsystems; reactions are grouped by the subsystem or pathway that their identifiers have in BiGG, VMH, KEGG or MetaCyc, so a group may be only a fragment of its pathway.
Identifiers like ego:BBD34_00385 are KEGG genes, often of other species, which seem to stand in for this genome's matching genes.

reaction | equation | compartment | EC | gene rule | PMID
Acetyl-Coa C-Acyltransferase, Putative / 3-Ketoacyl-Coa Thiolase, Putative | 2 Acetyl-CoA ⇌ Acetoacetyl-CoA + CoA | cytosol | 2.3.1.9 | ego:BBD34_00385 | -
Long-Chain-3-Hydroxyacyl-Coa Dehydrogenase | (S)-3-Hydroxybutyryl-CoA + NAD ⇌ NADH + H+ + Acetoacetyl-CoA | cytosol | 1.1.1.211, 1.1.1.35 | wvi:Weevi_0400 | -
Glutaryl-CoA:(acceptor) 2,3-oxidoreductase (decarboxylating) | Glutaryl-CoA + FAD + H+ ⇌ Crotonyl-CoA + FADH2 + CO2 | cytosol | 1.3.99.7 | ctak:4412677_00263 or emg:BBD33_16680 | -
Butanoyl-CoA:oxygen 2-oxidoreductase | FAD + Butyryl-CoA ⇌ Crotonyl-CoA + FADH2 | cytosol | 1.3.3.6, 1.3.8.1, 1.3.99.- | gaa:HX109_08920 or fnu:FN1424 or vim:GWK91_11775 or eat:EAT1b_0815 | -
Probable Enoyl-Coa Hydratase/Isomerase | H2O + Crotonyl-CoA ⇌ (S)-3-Hydroxybutyryl-CoA | cytosol | 4.2.1.-, 4.2.1.17, 4.2.1.55 | cnk:EG343_12590 | -
primary_alcohol:NAD+ oxidoreductase | 1-Alcohol + NAD ⇌ NADH + H+ + RCHO | cytosol | 1.1.1.1, 1.1.1.71 | reh:H16_B1699 or nic:DSQ20_07550 or chz:CHSO_2932 or eao:BD94_3066 | -
Aldehyde:NAD+ oxidoreductase | RCHO + H2O + NAD ⇌ Fatty acid + NADH + 2 H+ | cytosol | 1.2.1.3, 1.2.1.5 | fba:FIC_01042 or sld:T261_0279 | -